Peptidoglycan biosynthesis in Dorea formicigenerans

Class: Cell wall biogenesis. Proteins placed by automatic annotation (unreviewed entries).

Member: D-alanine--D-alanine ligase (EC 6.3.2.4). Genes: ddl (DXB12_06445, A0A3E5GT95)
  2 D-alanine + ATP = D-alanyl-D-alanine + ADP + phosphate + H(+) [RHEA:11224]
Member: UDP-N-acetylmuramate dehydrogenase (EC 1.3.1.98). Genes: murB (DXB12_07765, A0A3E5GT39)
  UDP-N-acetyl-alpha-D-muramate + NADP(+) = UDP-N-acetyl-3-O-(1-carboxyvinyl)-alpha-D-glucosamine + NADPH + H(+) [RHEA:12248]
Member: glutamate racemase (EC 5.1.1.3). Genes: murI (DXB12_11855, A0A3E5GQI8)
  L-glutamate = D-glutamate [RHEA:12813]
Member: UDP-N-acetylmuramoyl-L-alanine--D-glutamate ligase (EC 6.3.2.9). Genes: murD (DXB12_09785, A0A3E4F7G2)
  UDP-N-acetyl-alpha-D-muramoyl-L-alanine + D-glutamate + ATP = UDP-N-acetyl-alpha-D-muramoyl-L-alanyl-D-glutamate + ADP + phosphate + H(+) [RHEA:16429]
Member: UDP-N-acetylglucosamine 1-carboxyvinyltransferase (EC 2.5.1.7). Genes: murA (DXB12_12875, A0A3E4F8J4)
  phosphoenolpyruvate + UDP-N-acetyl-alpha-D-glucosamine = UDP-N-acetyl-3-O-(1-carboxyvinyl)-alpha-D-glucosamine + phosphate [RHEA:18681]
Member: UDP-N-acetylmuramate--L-alanine ligase (EC 6.3.2.8). Genes: murC (DXB12_10355, A0A395XR23)
  UDP-N-acetyl-alpha-D-muramate + L-alanine + ATP = UDP-N-acetyl-alpha-D-muramoyl-L-alanine + ADP + phosphate + H(+) [RHEA:23372]
Member: UDP-N-acetylmuramoyl-L-alanyl-D-glutamate--2,6-diaminopimelate ligase (EC 6.3.2.13). Genes: murE (DXB12_03535, A0A3E5GVH2)
  UDP-N-acetyl-alpha-D-muramoyl-L-alanyl-D-glutamate + meso-2,6-diaminopimelate + ATP = UDP-N-acetyl-alpha-D-muramoyl-L-alanyl-gamma-D-glutamyl-meso-2,6-diaminopimelate + ADP + phosphate + H(+) [RHEA:23676]
Member: peptidoglycan glycosyltransferase (EC 2.4.99.28). Genes: DXB12_07960 (A0A3E5GSI5)
  [GlcNAc-(1->4)-Mur2Ac(oyl-L-Ala-gamma-D-Glu-L-Lys-D-Ala-D-Ala)](n)-di-trans,octa-cis-undecaprenyl diphosphate + beta-D-GlcNAc-(1->4)-Mur2Ac(oyl-L-Ala-gamma-D-Glu-L-Lys-D-Ala-D-Ala)-di-trans,octa-cis-undecaprenyl diphosphate = [GlcNAc-(1->4)-Mur2Ac(oyl-L-Ala-gamma-D-Glu-L-Lys-D-Ala-D-Ala)](n+1)-di-trans,octa-cis-undecaprenyl diphosphate + di-trans,octa-cis-undecaprenyl diphosphate + H(+) [RHEA:23708]
Member: UDP-N-acetylmuramoyl-tripeptide--D-alanyl-D-alanine ligase (EC 6.3.2.10). Genes: murF (DXB12_06440, A0A3E5GTE6)
  D-alanyl-D-alanine + UDP-N-acetyl-alpha-D-muramoyl-L-alanyl-gamma-D-glutamyl-meso-2,6-diaminopimelate + ATP = UDP-N-acetyl-alpha-D-muramoyl-L-alanyl-gamma-D-glutamyl-meso-2,6-diaminopimeloyl-D-alanyl-D-alanine + ADP + phosphate + H(+) [RHEA:28374]
Member: phospho-N-acetylmuramoyl-pentapeptide-transferase (EC 2.7.8.13). Genes: mraY (DXB12_09790, A0A3E5GS20)
  UDP-N-acetyl-alpha-D-muramoyl-L-alanyl-gamma-D-glutamyl-meso-2,6-diaminopimeloyl-D-alanyl-D-alanine + di-trans,octa-cis-undecaprenyl phosphate = di-trans,octa-cis-undecaprenyl diphospho-N-acetyl-alpha-D-muramoyl-L-alanyl-D-glutamyl-meso-2,6-diaminopimeloyl-D-alanyl-D-alanine + UMP [RHEA:28386]
Member: undecaprenyldiphospho-muramoylpentapeptide beta-N-acetylglucosaminyltransferase (EC 2.4.1.227). Genes: murG (DXB12_11655, A0A395XKV2)
  di-trans,octa-cis-undecaprenyl diphospho-N-acetyl-alpha-D-muramoyl-L-alanyl-D-glutamyl-meso-2,6-diaminopimeloyl-D-alanyl-D-alanine + UDP-N-acetyl-alpha-D-glucosamine = di-trans,octa-cis-undecaprenyl diphospho-[N-acetyl-alpha-D-glucosaminyl-(1->4)]-N-acetyl-alpha-D-muramoyl-L-alanyl-D-glutamyl-meso-2,6-diaminopimeloyl-D-alanyl-D-alanine + UDP + H(+) [RHEA:31227]
Other members. Genes: DXB12_13530 (A0A3E5GPP5), DXB12_10240 (A0A3E5GSC0), DXB12_01475 (A0A3E5GXF2), DXB12_01510 (A0A3E5GXZ1)
